Pyridoxal 5'-phosphate biosynthesis in Modestobacter italicus

Class: Cofactor biosynthesis. Proteins placed by automatic annotation (unreviewed entries).

Member: pyridoxal 5'-phosphate synthase (glutamine hydrolyzing) (EC 4.3.3.6). Genes: pdxS (MODMU_3362, I4EZG2)
  aldehydo-D-ribose 5-phosphate + D-glyceraldehyde 3-phosphate + L-glutamine = pyridoxal 5'-phosphate + L-glutamate + phosphate + 3 H2O + H(+) [RHEA:31507]
Member: pyridoxal 5'-phosphate synthase (glutamine hydrolyzing) (EC 4.3.3.6); glutaminase (EC 3.5.1.2). Genes: pdxT (MODMU_3361, I4EZG1)
  aldehydo-D-ribose 5-phosphate + D-glyceraldehyde 3-phosphate + L-glutamine = pyridoxal 5'-phosphate + L-glutamate + phosphate + 3 H2O + H(+) [RHEA:31507]
  L-glutamine + H2O = L-glutamate + NH4(+) [RHEA:15889]
